Sulfur metabolism in unclassified Bacteroidales (metagenomic species pangenome msp_1978)
Subsystem of Gut microbiome atlas model msp_1978, a genome-scale metabolic model of unclassified Bacteroidales (metagenomic species pangenome msp_1978). It holds 4 reactions.
The model file names no subsystems; reactions are grouped by the subsystem or pathway that their identifiers have in BiGG, VMH, KEGG or MetaCyc, so a group may be only a fragment of its pathway.

1. 3'-Phospho-5'-adenylyl sulfate 3'(2')-phosphohydrolase, EC 3.1.3.7
   H2O + 3-phosphoadenylylsulfate -> Phosphate + H+ + APS  (cytosol)

2. Sulfur:oxygen oxidoreductase, EC 1.13.11.18
   H2O + O2 + S -> H+ + Sulfite  (cytosol)

3. hydrogen-sulfide:NADP+ oxidoreductase, EC 1.8.1.2, 1.8.2.2
   3 NADPH + 4 H+ + Sulfite -> 3 H2O + 3 NADP + H2S  (cytosol)

4. adenosine 3',5'-bisphosphate,sulfite:oxidized-thioredoxin oxidoreductase, EC 1.8.4.8
   3-phosphoadenylylsulfate + trdrd -> Adenosine 3-5-bisphosphate + Sulfite + trdox  (cytosol)